MapMan bin: Carbohydrate metabolism > nucleotide sugar biosynthesis > GDP-L-fucose biosynthesis > de novo biosynthesis
Species: Zea mays
Database: MapMan bin assignment (PLAZA 5.0)
Identifier: 3.13.2.1
Parent bin: Carbohydrate metabolism > nucleotide sugar biosynthesis > GDP-L-fucose biosynthesis
Child terms with annotated genes: Carbohydrate metabolism > nucleotide sugar biosynthesis > GDP-L-fucose biosynthesis > de novo biosynthesis > GDP-D-mannose 4,6-dehydratase (MUR1) (2); Carbohydrate metabolism > nucleotide sugar biosynthesis > GDP-L-fucose biosynthesis > de novo biosynthesis > GDP-L-fucose synthase (1)

Carbohydrate metabolism > nucleotide sugar biosynthesis > GDP-L-fucose biosynthesis > de novo biosynthesis > GDP-D-mannose 4,6-dehydratase (MUR1) (2):
LOC100282677, LOC103638108

Carbohydrate metabolism > nucleotide sugar biosynthesis > GDP-L-fucose biosynthesis > de novo biosynthesis > GDP-L-fucose synthase (1):
- LOC100283867 (GDP-L-fucose synthase 1)
